A KEGG organism pathway
Organism: Nitrospira tepida (Prokaryotes > Bacteria > Nitrospirota > Nitrospira)
Derived from the reference map by orthology, which does not show that the pathway is active here.

[Reactions]
  trans-Cinnamate => cis-3-(3-Carboxyethenyl)-3,5-cyclohexadiene-1,2-diol. trans-Cinnamate + Oxygen + NADH + H+ <=> cis-3-(3-Carboxyethenyl)-3,5-cyclohexadiene-1,2-diol + NAD+ (R06783, EC 1.14.12.19). Catalysed by 3-phenylpropionate/trans-cinnamate dioxygenase ferredoxin reductase component: DNFV4_00204.
  (3S)-3-Hydroxyadipyl-CoA => 3-Oxoadipyl-CoA. (3S)-3-Hydroxyadipyl-CoA + NAD+ <=> 3-Oxoadipyl-CoA + NADH + H+ (R06941, EC 1.1.1.157). Catalysed by 3-hydroxybutyryl-CoA dehydrogenase: DNFV4_00343.
  Phenylpropanoate => cis-3-(Carboxy-ethyl)-3,5-cyclo-hexadiene-1,2-diol. Phenylpropanoate + Oxygen + NADH + H+ <=> cis-3-(Carboxy-ethyl)-3,5-cyclo-hexadiene-1,2-diol + NAD+ (R06782, EC 1.14.12.19). Catalysed by 3-phenylpropionate/trans-cinnamate dioxygenase ferredoxin reductase component: DNFV4_00204.
  Phenylpyruvate <=> L-Phenylalanine. L-Phenylalanine + 2-Oxoglutarate <=> Phenylpyruvate + L-Glutamate (R00694, EC 2.6.1.1, 2.6.1.9). Catalysed by aspartate aminotransferase: DNFV4_02917; histidinol-phosphate aminotransferase: DNFV4_00638.
  D-Phenylalanine <=> Phenylpyruvate. D-Phenylalanine + 2-Oxoglutarate <=> Phenylpyruvate + D-Glutamate (R01582, EC 2.6.1.21). Catalysed by D-alanine transaminase: DNFV4_04124.
  Phenethylamine <=> Phenylacetaldehyde. Phenethylamine + Oxygen + H2O <=> Phenylacetaldehyde + Ammonia + Hydrogen peroxide (R02613, EC 1.4.3.4). Catalysed by monoamine oxidase: DNFV4_03791, DNFV4_00142.

This pathway is Phenylalanine metabolism - Nitrospira tepida.
KEGG pathway nti00360
Class: Metabolism > Amino acid metabolism
